Organism: Methylobacterium nodulans ORS 2060. Proteins placed by automatic annotation (unreviewed entries).

Member: 3-deoxy-8-phosphooctulonate synthase (EC 2.5.1.55). Genes: kdsA (Mnod_0125, B8IUC7)
  D-arabinose 5-phosphate + phosphoenolpyruvate + H2O = 3-deoxy-alpha-D-manno-2-octulosonate-8-phosphate + phosphate [RHEA:14053]

Pathway: lipopolysaccharide biosynthesis (bacterial outer membrane biogenesis) in Methylobacterium nodulans ORS 2060.
